Organism: Flavivirga rizhaonensis. Proteins placed by automatic annotation (unreviewed entries).

Sub-pathway: L-serine from 3-phospho-D-glycerate
Step 2 of 3: phosphoserine transaminase (EC 2.6.1.52). Genes: serC (EM932_00690, A0A4S1E2P8)
  O-phospho-L-serine + 2-oxoglutarate = 3-phosphooxypyruvate + L-glutamate [RHEA:14329]
  4-(phosphooxy)-L-threonine + 2-oxoglutarate = (R)-3-hydroxy-2-oxo-4-phosphooxybutanoate + L-glutamate [RHEA:16573]
Step 3 of 3: phosphoserine phosphatase (EC 3.1.3.3). Genes: serB (EM932_15885, A0A4V3P4F5)
  O-phospho-D-serine + H2O = D-serine + phosphate [RHEA:24873]
  O-phospho-L-serine + H2O = L-serine + phosphate [RHEA:21208]

Pathway: L-serine biosynthesis (amino-acid biosynthesis) in Flavivirga rizhaonensis.
